# Sphingolipid metabolism - Rhizobium rhizogenes K84
KEGG pathway ara00600
Organism: Rhizobium rhizogenes K84 (Prokaryotes > Bacteria > Alphaproteobacteria > Rhizobium)
Projected from a reference pathway through KEGG orthologs, so not all of it need apply to this organism.
Class: Metabolism > Lipid metabolism

Reactions
- Digalactosylceramide => Galactosylceramide. Digalactosylceramide + H2O <=> Galactosylceramide + D-Galactose (R04019, EC 3.2.1.22). Catalysed by alpha-galactosidase: agaL2 (Arad_9538), agaL1 (Arad_9545); alpha-galactosidase: Arad_8317.
- Sulfatide => Galactosylceramide. Sulfatide + H2O <=> Galactosylceramide + Sulfate (R04856, EC 3.1.6.1). Catalysed by arylsulfatase: Arad_7826.
- Lactosylceramide => Glucosylceramide. Lactosylceramide + H2O <=> Glucosylceramide + D-Galactose (R03355, EC 3.2.1.23). Catalysed by beta-galactosidase: lacZ2 (Arad_9548).
- Gangliotriaosylceramide-II3 sulfate => Lactosylceramide sulfate. Gangliotriaosylceramide-II3 sulfate + H2O <=> Lactosylceramide sulfate + N-Acetyl-D-galactosamine (R12963, EC 3.2.1.52). Catalysed by hexosaminidase: hexA (Arad_0415).
- Globoside => alpha-D-Galactosyl-(1->4)-beta-D-galactosyl-(1->4)-beta-D-glucosyl-(1<->1)-ceramide. alpha-D-Galactosyl-(1->4)-beta-D-galactosyl-(1->4)-beta-D-glucosyl-(1<->1)-ceramide + N-Acetyl-D-galactosamine <=> Globoside + H2O (R04184, EC 3.2.1.52). Catalysed by hexosaminidase: hexA.
- alpha-D-Galactosyl-(1->4)-beta-D-galactosyl-(1->4)-beta-D-glucosyl-(1<->1)-ceramide => Lactosylceramide. alpha-D-Galactosyl-(1->4)-beta-D-galactosyl-(1->4)-beta-D-glucosyl-(1<->1)-ceramide + H2O <=> D-Galactose + Lactosylceramide (R03618, EC 3.2.1.22). Catalysed by alpha-galactosidase: agaL2, agaL1; alpha-galactosidase: Arad_8317.
- N-Acetyl-D-galactosaminyl-(N-acetylneuraminyl)-D-galactosyl-D-glucosylceramide => GM3. N-Acetyl-D-galactosaminyl-(N-acetylneuraminyl)-D-galactosyl-D-glucosylceramide + H2O <=> GM3 + N-Acetyl-D-galactosamine (R04586, EC 3.2.1.52). Catalysed by hexosaminidase: hexA.
- GA2 => Lactosylceramide. GA2 + H2O <=> Lactosylceramide + N-Acetyl-D-galactosamine (R03492, EC 3.2.1.52). Catalysed by hexosaminidase: hexA.
